Organism: Pseudoruegeria aquimaris. Proteins placed by automatic annotation (unreviewed entries).

Sub-pathway: L-glutamate from L-proline
Step 2 of 2: L-glutamate gamma-semialdehyde dehydrogenase (EC 1.2.1.88); proline dehydrogenase (EC 1.5.5.2). Genes: putA (PSA7680_01776, A0A1Y5SFE9)
  L-glutamate 5-semialdehyde + NAD(+) + H2O = L-glutamate + NADH + 2 H(+) [RHEA:30235]
  L-proline + a quinone = (S)-1-pyrroline-5-carboxylate + a quinol + H(+) [RHEA:23784]

Pathway: L-proline degradation into L-glutamate (amino-acid degradation) in Pseudoruegeria aquimaris.
